A KEGG organism pathway
Organism: Yersinia ruckeri YRB (Prokaryotes > Bacteria > Enterobacteria > Yersinia)
Derived from the reference map by orthology, which does not show that the pathway is active here.

Genes:
wecA (BD65_1778): undecaprenyl-phosphate alpha-N-acetylglucosaminyl 1-phosphatetransferase [K02851; EC 2.7.8.33, 2.7.8.35]

Name of this pathway: O-Antigen repeat unit biosynthesis - Yersinia ruckeri YRB
KEGG pathway yru00542
Class: Metabolism > Glycan biosynthesis and metabolism

O-antigen is a repetitive glycan polymer synthesized as the most variable part in the lipopolysaccharide (LPS) biosynthesis (map00541). Structural diversity of O-antigen repeat units results from genetic diversity as summarized here for completely sequenced Escherichia coli genomes, many of which are for pathogenic strains.
